[NiFe] hydrogenase maturation in Thermosphaera aggregans DSM 11486

Class: Protein modification. Proteins placed by automatic annotation (unreviewed entries).

Member. Genes: Tagg_0623 (D5U196)
  C-terminal L-cysteinyl-[HypE protein] + carbamoyl phosphate + ATP + H2O = C-terminal S-carboxamide-L-cysteinyl-[HypE protein] + AMP + phosphate + diphosphate + H(+) [RHEA:55636]
